Pathway: One carbon pool by folate - Sphaerodactylus townsendi (Townsend's least gecko)
KEGG pathway stow00670
Organism: Sphaerodactylus townsendi (Townsend's least gecko) (Eukaryotes > Animals > Reptiles > Squamata)
Projected from a reference pathway through KEGG orthologs, so not all of it need apply to this organism.
Class: Metabolism > Metabolism of cofactors and vitamins

C1-unit interconversion, eukaryotes (module M00141, complete in this genome)
1) Tetrahydrofolate <=> 5,10-Methylenetetrahydrofolate. 5,10-Methylenetetrahydrofolate + Glycine + H2O <=> Tetrahydrofolate + L-Serine (R00945, EC 2.1.2.1). Catalysed by glycine hydroxymethyltransferase: SHMT2 (125429687), SHMT1 (125431000).
2) 5,10-Methylenetetrahydrofolate <=> 5,10-Methenyltetrahydrofolate. 5,10-Methylenetetrahydrofolate + NADP+ <=> 5,10-Methenyltetrahydrofolate + NADPH (R01220, EC 1.5.1.5). Catalysed by methylenetetrahydrofolate dehydrogenase (NADP+) / methenyltetrahydrofolate cyclohydrolase / formyltetrahydrofolate synthetase: MTHFD1 (125426395). Alternatively: 5,10-Methylenetetrahydrofolate + NAD+ <=> 5,10-Methenyltetrahydrofolate + NADH (R01218, EC 1.5.1.15). Catalysed by methylenetetrahydrofolate dehydrogenase(NAD+) / 5,10-methenyltetrahydrofolate cyclohydrolase: MTHFD2 (125441997).
3) 5,10-Methenyltetrahydrofolate <=> 10-Formyltetrahydrofolate. 5,10-Methenyltetrahydrofolate + H2O <=> 10-Formyltetrahydrofolate + H+ (R01655, EC 3.5.4.9). Catalysed by methylenetetrahydrofolate dehydrogenase (NADP+) / methenyltetrahydrofolate cyclohydrolase / formyltetrahydrofolate synthetase: MTHFD1; methylenetetrahydrofolate dehydrogenase(NAD+) / 5,10-methenyltetrahydrofolate cyclohydrolase: MTHFD2.
4) 10-Formyltetrahydrofolate <=> Tetrahydrofolate. Tetrahydrofolate + Formate + ATP <=> ADP + Orthophosphate + 10-Formyltetrahydrofolate (R00943, EC 6.3.4.3). Catalysed by methylenetetrahydrofolate dehydrogenase (NADP+) / methenyltetrahydrofolate cyclohydrolase / formyltetrahydrofolate synthetase: MTHFD1; monofunctional C1-tetrahydrofolate synthase, mitochondrial: MTHFD1L (125428547).

Methionine degradation (module M00035, complete in this genome)
1) L-Methionine => S-Adenosyl-L-methionine. Orthophosphate + Diphosphate + S-Adenosyl-L-methionine <=> ATP + L-Methionine + H2O (R00177, EC 2.5.1.6). Catalysed by S-adenosylmethionine synthetase: MAT2B (125429516), MAT1A (125437966), MAT2A (125441905).
2) S-Adenosyl-L-methionine => S-Adenosyl-L-homocysteine. S-Adenosyl-L-methionine + DNA cytosine <=> S-Adenosyl-L-homocysteine + 5-Methylcytosine in DNA (R04858, EC 2.1.1.37). Catalysed by DNA (cytosine-5)-methyltransferase 1: DNMT1 (125427897); DNA (cytosine-5)-methyltransferase 3: DNMT3A (125443829).
3) S-Adenosyl-L-homocysteine => L-Homocysteine. S-Adenosyl-L-homocysteine + H2O <=> Adenosine + L-Homocysteine (R00192, EC 3.13.2.1). Catalysed by adenosylhomocysteinase: AHCYL1 (125432721), AHCY (125433492), AHCYL2 (125434493).
4) L-Serine + L-Homocysteine => L-Cystathionine. L-Serine + L-Homocysteine <=> L-Cystathionine + H2O (R01290, EC 4.2.1.22). Catalysed by cystathionine beta-synthase: 125430935, 125431702.

Betaine biosynthesis, choline => betaine (module M00555, complete in this genome)
1) Choline => Betaine aldehyde. Choline + Acceptor <=> Betaine aldehyde + Reduced acceptor (R01025, EC 1.1.99.1). Catalysed by choline dehydrogenase: CHDH (125428066).
2) Betaine aldehyde => Betaine. Betaine aldehyde + NAD+ + H2O <=> Betaine + NADH + 2 H+ (R02565, EC 1.2.1.8). Catalysed by aldehyde dehydrogenase family 7 member A1: ALDH7A1 (125436582). Alternatively: Betaine aldehyde + NADP+ + H2O <=> Betaine + NADPH + 2 H+ (R02566, EC 1.2.1.8). Catalysed by aldehyde dehydrogenase family 7 member A1: ALDH7A1.

Betaine metabolism, animals, betaine => glycine (module M00974, complete in this genome)
1) Betaine => N,N-Dimethylglycine. Betaine + L-Homocysteine <=> N,N-Dimethylglycine + L-Methionine (R02821, EC 2.1.1.5). Catalysed by betaine-homocysteine S-methyltransferase: 125436280.
2) N,N-Dimethylglycine => Sarcosine. N,N-Dimethylglycine + Tetrahydrofolate + Electron-transferring flavoprotein <=> Sarcosine + 5,10-Methylenetetrahydrofolate + Reduced electron-transferring flavoprotein (R01565, EC 1.5.8.4). Catalysed by dimethylglycine dehydrogenase: DMGDH (125436278).
3) Sarcosine => Glycine. Sarcosine + Tetrahydrofolate + Electron-transferring flavoprotein <=> Glycine + 5,10-Methylenetetrahydrofolate + Reduced electron-transferring flavoprotein (R00611, EC 1.5.8.3). Catalysed by sarcosine dehydrogenase: SARDH (125441578).

Further reactions
- L-Cystathionine => L-Cysteine. L-Cystathionine + H2O <=> L-Cysteine + Ammonia + 2-Oxobutanoate (R01001, EC 4.4.1.1). Catalysed by cystathionine gamma-lyase: CTH (125432506).
- 5-Methyltetrahydrofolate <=> Tetrahydrofolate. 5-Methyltetrahydrofolate + L-Homocysteine <=> Tetrahydrofolate + L-Methionine (R00946, EC 2.1.1.13). Catalysed by 5-methyltetrahydrofolate--homocysteine methyltransferase: MTR (125426864).
- Tetrahydrofolate <=> 5,10-Methylenetetrahydrofolate. [Protein]-S8-aminomethyldihydrolipoyllysine + Tetrahydrofolate <=> Dihydrolipoylprotein + 5,10-Methylenetetrahydrofolate + Ammonia (R04125, EC 2.1.2.10). Catalysed by glycine cleavage system T protein (aminomethyltransferase): AMT (125428441).
- 5,10-Methylenetetrahydrofolate => 5-Methyltetrahydrofolate. 5-Methyltetrahydrofolate + NADP+ <=> 5,10-Methylenetetrahydrofolate + NADPH + H+ (R01224, EC 1.5.1.53). Catalysed by methylenetetrahydrofolate reductase (NADPH): MTHFR (125445948).
- 5,10-Methylenetetrahydrofolate <=> Dihydrofolate. dUMP + 5,10-Methylenetetrahydrofolate <=> Dihydrofolate + dTMP (R02101, EC 2.1.1.45). Catalysed by thymidylate synthase: TYMS (125438720).
- Dihydrofolate <=> Tetrahydrofolate. Tetrahydrofolate + NAD+ <=> Dihydrofolate + NADH + H+ (R00936, EC 1.5.1.3). Catalysed by dihydrofolate reductase: DHFR (125436245).
- Dihydrofolate <=> Tetrahydrofolate. Tetrahydrofolate + NADP+ <=> Dihydrofolate + NADPH + H+ (R00939, EC 1.5.1.3). Catalysed by dihydrofolate reductase: DHFR.
- 5,10-Methenyltetrahydrofolate => Folinic acid. Folinic acid <=> 5,10-Methenyltetrahydrofolate + H2O (R02300, EC 2.1.2.10). Catalysed by glycine cleavage system T protein (aminomethyltransferase): AMT.
- Folinic acid => 5,10-Methenyltetrahydrofolate. ATP + Folinic acid + H+ <=> ADP + Orthophosphate + 5,10-Methenyltetrahydrofolate (R02301, EC 6.3.3.2). Catalysed by 5-formyltetrahydrofolate cyclo-ligase: MTHFS (125424567).
- 5,10-Methenyltetrahydrofolate <=> 5-Formiminotetrahydrofolate. 5-Formiminotetrahydrofolate + H+ <=> 5,10-Methenyltetrahydrofolate + Ammonia (R02302, EC 4.3.1.4). Catalysed by glutamate formiminotransferase / formiminotetrahydrofolate cyclodeaminase: FTCD (125440585).
- 5-Formiminotetrahydrofolate <=> Tetrahydrofolate. 5-Formiminotetrahydrofolate + L-Glutamate <=> Tetrahydrofolate + N-Formimino-L-glutamate (R02287, EC 2.1.2.5). Catalysed by glutamate formiminotransferase / formiminotetrahydrofolate cyclodeaminase: FTCD.
- 5,10-Methenyltetrahydrofolate => Tetrahydrofolate. 5'-Phosphoribosylglycinamide + 5,10-Methenyltetrahydrofolate + H2O <=> 5'-Phosphoribosyl-N-formylglycinamide + Tetrahydrofolate (R04326, EC 2.1.2.2). Catalysed by phosphoribosylamine--glycine ligase / phosphoribosylglycinamide formyltransferase / phosphoribosylformylglycinamidine cyclo-ligase: 125431150, 125431306.
- Folinic acid => Tetrahydrofolate. Folinic acid + L-Glutamate <=> Tetrahydrofolate + N-Formyl-L-glutamate (R03189, EC 2.1.2.5). Catalysed by glutamate formiminotransferase / formiminotetrahydrofolate cyclodeaminase: FTCD.
- 10-Formyltetrahydrofolate => Tetrahydrofolate. 10-Formyltetrahydrofolate + NADP+ + H2O <=> Tetrahydrofolate + CO2 + NADPH + H+ (R00941, EC 1.5.1.6). Catalysed by formyltetrahydrofolate dehydrogenase: ALDH1L2 (125434442).
- 10-Formyltetrahydrofolate <=> Tetrahydrofolate. 10-Formyltetrahydrofolate + 5'-Phosphoribosylglycinamide <=> Tetrahydrofolate + 5'-Phosphoribosyl-N-formylglycinamide (R04325, EC 2.1.2.2). Catalysed by phosphoribosylamine--glycine ligase / phosphoribosylglycinamide formyltransferase / phosphoribosylformylglycinamidine cyclo-ligase: 125431150, 125431306.
- 10-Formyltetrahydrofolate <=> Tetrahydrofolate. 10-Formyltetrahydrofolate + 1-(5'-Phosphoribosyl)-5-amino-4-imidazolecarboxamide <=> Tetrahydrofolate + 1-(5'-Phosphoribosyl)-5-formamido-4-imidazolecarboxamide (R04560, EC 2.1.2.3). Catalysed by phosphoribosylaminoimidazolecarboxamide formyltransferase / IMP cyclohydrolase: ATIC (125426173).
- Glycine + S-Adenosyl-L-methionine => Sarcosine + S-Adenosyl-L-homocysteine. S-Adenosyl-L-methionine + Glycine <=> S-Adenosyl-L-homocysteine + Sarcosine (R00367, EC 2.1.1.20). Catalysed by glycine N-methyltransferase: GNMT (125424889).
- Folate => Tetrahydrofolate. Tetrahydrofolate + 2 NAD+ <=> Folate + 2 NADH + 2 H+ (R00937, EC 1.5.1.3). Catalysed by dihydrofolate reductase: DHFR.
- Folate => Tetrahydrofolate. Tetrahydrofolate + 2 NADP+ <=> Folate + 2 NADPH + 2 H+ (R00940, EC 1.5.1.3). Catalysed by dihydrofolate reductase: DHFR.
- Folate <=> Dihydrofolate. Dihydrofolate + NAD+ <=> Folate + NADH + H+ (R02235, EC 1.5.1.3). Catalysed by dihydrofolate reductase: DHFR.
- Folate <=> Dihydrofolate. Dihydrofolate + NADP+ <=> Folate + NADPH + H+ (R02236, EC 1.5.1.3). Catalysed by dihydrofolate reductase: DHFR.

Other genes on the map
- GLDC (125436645): glycine dehydrogenase (decarboxylating), mitochondrial [K00281; EC 1.4.4.2]
- DLD (125435147): dihydrolipoyl dehydrogenase, mitochondrial [K00382; EC 1.8.1.4]
- GCSH (125443643): glycine cleavage system H protein [K02437]

Modules complete in this genome
- Methionine degradation (M00035)
- C1-unit interconversion, eukaryotes (M00141)
- Cysteine biosynthesis, homocysteine + serine => cysteine (M00338)
- Betaine biosynthesis, choline => betaine (M00555)
- Glycine cleavage system (M00621)
- Betaine metabolism, animals, betaine => glycine (M00974)
